# Pyruvate metabolism - Martelella mediterranea
KEGG pathway mmed00620
Organism: Martelella mediterranea (Prokaryotes > Bacteria > Alphaproteobacteria > Martelella)
Genes are placed on KEGG's reference pathway by orthology. The organism may not use every step.
Class: Metabolism > Carbohydrate metabolism

Pyruvate oxidation, pyruvate => acetyl-CoA (module M00307, complete in this genome):
1. Pyruvate + Thiamin diphosphate => 2-(alpha-Hydroxyethyl)thiamine diphosphate. Pyruvate + Thiamin diphosphate <=> 2-(alpha-Hydroxyethyl)thiamine diphosphate + CO2 (R00014, EC 1.2.4.1). Catalysed by pyruvate dehydrogenase E1 component subunit alpha: acoA (Mame_02758); pyruvate dehydrogenase E1 component subunit beta: bfmBAB (Mame_02759); pyruvate dehydrogenase E1 component: aceE (Mame_04649).
2. 2-(alpha-Hydroxyethyl)thiamine diphosphate + Enzyme N6-(lipoyl)lysine <=> [Dihydrolipoyllysine-residue acetyltransferase] S-acetyldihydrolipoyllysine + Thiamin diphosphate (R03270, EC 1.2.4.1). Catalysed by pyruvate dehydrogenase E1 component subunit alpha: acoA; pyruvate dehydrogenase E1 component subunit beta: bfmBAB; pyruvate dehydrogenase E1 component: aceE.
3. [Dihydrolipoyllysine-residue acetyltransferase] S-acetyldihydrolipoyllysine <=> Acetyl-CoA + Enzyme N6-(dihydrolipoyl)lysine. Acetyl-CoA + Enzyme N6-(dihydrolipoyl)lysine <=> CoA + [Dihydrolipoyllysine-residue acetyltransferase] S-acetyldihydrolipoyllysine (R02569, EC 2.3.1.12). Catalysed by pyruvate dehydrogenase E2 component (dihydrolipoyllysine-residue acetyltransferase): pdhC (Mame_02760), aceF (Mame_04650).
- Alternative to steps 1-3: Pyruvate => Acetyl-CoA. Pyruvate + CoA + NAD+ <=> Acetyl-CoA + CO2 + NADH + H+ (R00209, EC 1.2.1.104). Catalysed by pyruvate dehydrogenase E1 component subunit alpha: acoA; pyruvate dehydrogenase E1 component subunit beta: bfmBAB; pyruvate dehydrogenase E1 component: aceE; dihydrolipoyl dehydrogenase: lpd3 (Mame_02098), lpd_1 (Mame_02763), lpdA (Mame_04651); pyruvate dehydrogenase E2 component (dihydrolipoyllysine-residue acetyltransferase): pdhC, aceF.
4. Enzyme N6-(dihydrolipoyl)lysine <=> Enzyme N6-(lipoyl)lysine. Enzyme N6-(dihydrolipoyl)lysine + NAD+ <=> Enzyme N6-(lipoyl)lysine + NADH + H+ (R07618, EC 1.8.1.4). Catalysed by dihydrolipoyl dehydrogenase: lpd3, lpd_1, lpdA.

Phosphate acetyltransferase-acetate kinase pathway, acetyl-CoA => acetate (module M00579, complete in this genome):
1. Acetyl-CoA <=> Acetyl phosphate. Acetyl-CoA + Orthophosphate <=> CoA + Acetyl phosphate (R00230, EC 2.3.1.8). Catalysed by phosphate acetyltransferase: eutD (Mame_02383).
2. Acetyl phosphate <=> Acetate. ATP + Acetate <=> ADP + Acetyl phosphate (R00315, EC 2.7.2.1). Catalysed by acetate kinase: ackA (Mame_02543).

CAM (Crassulacean acid metabolism), light (module M00169, complete in this genome):
1. (S)-Malate <=> Pyruvate + CO2. (S)-Malate + NADP+ <=> Pyruvate + CO2 + NADPH + H+ (R00216, EC 1.1.1.40). Catalysed by malate dehydrogenase (oxaloacetate-decarboxylating)(NADP+): tme (Mame_00562), dme (Mame_01146).
2. Pyruvate <=> Phosphoenolpyruvate. ATP + Pyruvate + Orthophosphate <=> AMP + Phosphoenolpyruvate + Diphosphate (R00206, EC 2.7.9.1). Catalysed by pyruvate, orthophosphate dikinase: ppdK (Mame_03740).

Further reactions:
- Oxaloacetate <=> (S)-Malate. (S)-Malate + NAD+ <=> Oxaloacetate + NADH + H+ (R00342, EC 1.1.1.37). Catalysed by malate dehydrogenase: mdh_2 (Mame_02091).
- Phosphoenolpyruvate => Pyruvate. ATP + Pyruvate <=> ADP + Phosphoenolpyruvate (R00200, EC 2.7.1.40). Catalysed by pyruvate kinase: ttuE (Mame_03514).
- Acetate <=> Acetyl-CoA. ATP + Acetate + CoA <=> ADP + Acetyl-CoA + Orthophosphate (R00229, EC 6.2.1.13). Catalysed by acetate---CoA ligase (ADP-forming): sucD_2 (Mame_03731).
- Acetate <=> Acetyl adenylate. ATP + Acetate <=> Diphosphate + Acetyl adenylate (R00316, EC 6.2.1.1). Catalysed by acetyl-CoA synthetase: acsA_1 (Mame_00502), acsA_2 (Mame_00734).
- Acetyl adenylate <=> Acetyl-CoA. Acetyl adenylate + CoA <=> AMP + Acetyl-CoA (R00236, EC 6.2.1.1). Catalysed by acetyl-CoA synthetase: acsA_1, acsA_2.
- Acetyl-CoA => Acetoacetyl-CoA. 2 Acetyl-CoA <=> CoA + Acetoacetyl-CoA (R00238, EC 2.3.1.9). Catalysed by acetyl-CoA C-acetyltransferase: thlA (Mame_00506), phbA_1 (Mame_00888), phbA_2 (Mame_03031), Mame_03782.
- Acetyl-CoA => (S)-Malate. (S)-Malate + CoA <=> Acetyl-CoA + H2O + Glyoxylate (R00472, EC 2.3.3.9). Catalysed by malate synthase: glcB (Mame_00954).
- Pyruvate => Oxaloacetate. ATP + Pyruvate + HCO3- <=> ADP + Orthophosphate + Oxaloacetate (R00344, EC 6.4.1.1). Catalysed by pyruvate carboxylase: cfiB (Mame_00700).
- Pyruvate => Acetate. Pyruvate + Ubiquinone + H2O <=> Acetate + Ubiquinol + CO2 (R03145, EC 1.2.5.1). Catalysed by pyruvate dehydrogenase (quinone): poxB (Mame_04348).
- Acetyl-CoA => Malonyl-CoA. ATP + Acetyl-CoA + HCO3- <=> ADP + Orthophosphate + Malonyl-CoA (R00742, EC 6.4.1.2). Catalysed by acetyl-CoA carboxylase, biotin carboxylase subunit: accC_1 (Mame_01726), accC_2 (Mame_02444); acetyl-CoA carboxylase carboxyl transferase subunit alpha: accA (Mame_02024); acetyl-CoA carboxylase carboxyl transferase subunit beta: accD (Mame_00712); acetyl-CoA carboxylase biotin carboxyl carrier protein: Mame_01723, accB_1 (Mame_01727), accB_2 (Mame_02445).
- Acetyl-CoA <=> Acetate. Acetyl-CoA + Propanoate <=> Acetate + Propanoyl-CoA (R00928, EC 2.8.3.1). Catalysed by propionate CoA-transferase: ydiF (Mame_00847).
- Acetyl-CoA => alpha-Isopropylmalate. alpha-Isopropylmalate + CoA <=> Acetyl-CoA + 3-Methyl-2-oxobutanoic acid + H2O (R01213, EC 2.3.3.13). Catalysed by 2-isopropylmalate synthase: leuA_1 (Mame_02646), leuA_2 (Mame_04080).
- Pyruvate <=> (R)-Lactate. (R)-Lactate + Quinone <=> Pyruvate + Hydroquinone (R11591, EC 1.1.5.12). Catalysed by D-lactate dehydrogenase (quinone): dld (Mame_05148).
- (R)-Lactate => Pyruvate. (R)-Lactate + 2 Ferricytochrome c <=> Pyruvate + 2 Ferrocytochrome c + 2 H+ (R00197, EC 1.1.2.4). Catalysed by D-lactate dehydrogenase (cytochrome): Mame_02499.
- (R)-Lactate <=> Pyruvate. (R)-Lactate + NAD+ <=> Pyruvate + NADH + H+ (R00704, EC 1.1.1.28). Catalysed by D-lactate dehydrogenase (quinone): dld; D-lactate dehydrogenase: ldhA (Mame_04349).
- Oxaloacetate <=> Phosphoenolpyruvate. ATP + Oxaloacetate <=> ADP + Phosphoenolpyruvate + CO2 (R00341, EC 4.1.1.49). Catalysed by phosphoenolpyruvate carboxykinase (ATP): pckA (Mame_00800).
- Phosphoenolpyruvate => Pyruvate. Nucleoside triphosphate + Pyruvate <=> NDP + Phosphoenolpyruvate (R02320, EC 2.7.1.40). Catalysed by pyruvate kinase: ttuE.
- (S)-Malate <=> Fumarate. (S)-Malate <=> Fumarate + H2O (R01082, EC 4.2.1.2). Catalysed by fumarate hydratase subunit alpha: ttdA (Mame_01831); fumarate hydratase subunit beta: ttdB (Mame_01830); fumarate hydratase, class II: fumC (Mame_02399).
- (S)-Lactate => Pyruvate. (S)-Lactate + 2 Ferricytochrome c <=> Pyruvate + 2 Ferrocytochrome c + 2 H+ (R00196, EC 1.1.2.3). Catalysed by L-lactate dehydrogenase (cytochrome): lldD (Mame_01119), mdlB (Mame_01557).
- Acetaldehyde <=> Acetyl-CoA. Acetaldehyde + CoA + NAD+ <=> Acetyl-CoA + NADH + H+ (R00228, EC 1.2.1.10). Catalysed by acetaldehyde dehydrogenase: mhpF (Mame_00138).
- Acetaldehyde <=> Acetate. Acetaldehyde + NAD+ + H2O <=> Acetate + NADH + H+ (R00710, EC 1.2.1.3). Catalysed by aldehyde dehydrogenase (NAD+): ald_1 (Mame_00824), ald_2 (Mame_00936), ald_3 (Mame_01416).
- Acetaldehyde <=> Acetate. Acetaldehyde + NADP+ + H2O <=> Acetate + NADPH + H+ (R00711, EC 1.2.1.-). Catalysed by aldehyde dehydrogenase: acoD (Mame_03313).
- Ethanol <=> Acetaldehyde. Ethanol + NAD+ <=> Acetaldehyde + NADH + H+ (R00754, EC 1.1.1.1). Catalysed by S-(hydroxymethyl)glutathione dehydrogenase / alcohol dehydrogenase: flhA (Mame_02773); alcohol dehydrogenase, propanol-preferring: adhT (Mame_01110), Mame_01787, Mame_02831.
- (R)-S-Lactoylglutathione => (R)-Lactate. (R)-S-Lactoylglutathione + H2O <=> Glutathione + (R)-Lactate (R01736, EC 3.1.2.6). Catalysed by hydroxyacylglutathione hydrolase: gloB (Mame_02220), blh_3 (Mame_03662).
- (R)-Lactaldehyde <=> Methylglyoxal. (R)-Lactaldehyde + NAD+ <=> Methylglyoxal + NADH + H+ (R02527, EC 1.1.1.79). Catalysed by glyoxylate/hydroxypyruvate reductase: ghrA_1 (Mame_01302), ghrA_2 (Mame_04620).
- (R)-S-Lactoylglutathione <=> Methylglyoxal. (R)-S-Lactoylglutathione <=> Glutathione + Methylglyoxal (R02530, EC 4.4.1.5). Catalysed by lactoylglutathione lyase: gloA_1 (Mame_03086), gloA_2 (Mame_04769).

Modules complete in this genome:
- Phosphate acetyltransferase-acetate kinase pathway, acetyl-CoA => acetate (M00579)
- Pyruvate oxidation, pyruvate => acetyl-CoA (M00307)
- CAM (Crassulacean acid metabolism), light (M00169)
